Phenazine biosynthesis - Streptomyces harbinensis
KEGG pathway shar00405
Organism: Streptomyces harbinensis (Prokaryotes > Bacteria > Actinomycetota > Streptomyces)
Projected from a reference pathway through KEGG orthologs, so not all of it need apply to this organism.
Only part of this genome's gene assignments is listed here.
Class: Metabolism > Biosynthesis of other secondary metabolites

[Reactions]
Chorismate => 2-Amino-2-deoxyisochorismate. 2-Amino-2-deoxyisochorismate + L-Glutamate <=> Chorismate + L-Glutamine (R08956, EC 2.6.1.86). Catalysed by 2-amino-4-deoxychorismate synthase: HUT13_06035.
Chorismate => Anthranilate. Chorismate + L-Glutamine <=> Anthranilate + Pyruvate + L-Glutamate (R00986, EC 4.1.3.27). Catalysed by anthranilate synthase component I: HUT13_05470.
